Pyridoxal 5'-phosphate salvage in Notoacmeibacter ruber

Class: Cofactor metabolism. Proteins placed by automatic annotation (unreviewed entries).

Sub-pathway: pyridoxal 5'-phosphate from pyridoxine 5'-phosphate
Step 1 of 1: pyridoxal 5'-phosphate synthase (EC 1.4.3.5). Genes: pdxH (D8780_03675, A0A3L7J9L6)
  pyridoxine 5'-phosphate + O2 = pyridoxal 5'-phosphate + H2O2 [RHEA:15149]
  pyridoxamine 5'-phosphate + O2 + H2O = pyridoxal 5'-phosphate + H2O2 + NH4(+) [RHEA:15817]
